Organism: Trifolium pratense
Source: RedcloverCyc enzyme list, placed on PMN pathways by enzyme name (computationally predicted pathway/genome database)

Reactions in order:
1. H+ + ent-kaurene + dioxygen + NADPH => H2O + NADP+ + ent-kaurenol (EC 1.14.13.78)
   enzyme: ent-kaur-16-ene oxidase, encoded by TP57577_TGAC_V2_GENE35981
2. ent-kaurenol + NADPH + H+ + dioxygen => ent-kaurenal + NADP+ + 2 H2O (EC 1.14.13.78)
   enzyme: ent-kaurenol 19-dehydrogenase, encoded by TP57577_TGAC_V2_GENE35981
3. ent-kaurenal + NADPH + dioxygen => ent-kaur-16-en-19-oate + NADP+ + H2O (EC 1.14.13.78)
   enzyme: ent-kaurenal 19-hydroxylase, encoded by TP57577_TGAC_V2_GENE35981
4. H+ + ent-kaur-16-en-19-oate + dioxygen + NADPH => ent-7α-hydroxykaur-16-en-19-oate + H2O + NADP+ (EC 1.14.13.79)
   enzyme: ent-kaurenoate monooxygenase, encoded by TP57577_TGAC_V2_GENE8013, TP57577_TGAC_V2_GENE8015, TP57577_TGAC_V2_GENE8025, TP57577_TGAC_V2_GENE8026, TP57577_TGAC_V2_GENE27848, TP57577_TGAC_V2_GENE27850, TP57577_TGAC_V2_GENE36119, TP57577_TGAC_V2_GENE11406
5. ent-7α-hydroxykaur-16-en-19-oate + NADPH + H+ + dioxygen => gibberellin A12-aldehyde + NADP+ + 2 H2O (EC 1.14.13.79)
   no enzyme is linked to this step in the database
6. gibberellin A12-aldehyde + NADPH + dioxygen => gibberellin A12 + NADP+ + H2O (EC 1.14.13.79)
   enzyme: GA12-aldehyde monooxygenase, encoded by TP57577_TGAC_V2_GENE8013, TP57577_TGAC_V2_GENE8015, TP57577_TGAC_V2_GENE8025, TP57577_TGAC_V2_GENE8026, TP57577_TGAC_V2_GENE27848, TP57577_TGAC_V2_GENE27850, TP57577_TGAC_V2_GENE36119, TP57577_TGAC_V2_GENE11406

Genes (9): TP57577_TGAC_V2_GENE35981, TP57577_TGAC_V2_GENE8013, TP57577_TGAC_V2_GENE8015, TP57577_TGAC_V2_GENE8025, TP57577_TGAC_V2_GENE8026, TP57577_TGAC_V2_GENE27848, TP57577_TGAC_V2_GENE27850, TP57577_TGAC_V2_GENE36119, TP57577_TGAC_V2_GENE11406

Pathway name: GA12 biosynthesis

Identifier: PWY-5034
Synonyms: gibberellin A12 biosynthesis
Pathway class: Gibberellin and Gibberellin Precursor Biosynthesis
Part of: superpathway of gibberellin GA12 biosynthesis
Linked pathways: gibberellin A12 -> gibberellin biosynthesis I (non C-3, non C-13 hydroxylation) -> gibberellin biosynthesis II (early C-3 hydroxylation) -> gibberellin biosynthesis III (early C-13 hydroxylation); ent-kaurene -> ent-kaurene biosynthesis I
Evidence in the reference record: experimental
References: PMID 12805613

Summary (from the reference record of this pathway):
General information: The conversion of ent-kaurene into GA12 is the second step in the gibberellin biosynthesis pathway. In higher plants, this process occurs in the endoplasmic reticulum. This conversion requires six oxidation steps performed by two multifunctional enzymes: ent-kaurene oxidase, a membrane-associated cytochrome P450 monooxygenase and ent-kaurenoic acid oxidase another P450. The former catalyzes the sequential oxidation of the C-19 methyl group of ent-kaurene via the alcohol and the aldehyde to the carboxylic acid ent-kaurenoic acid; the latter catalyzes the triple oxidation of ent-kaurenoic acid first on C-7, then on C-6 (this step involves the contraction of ring B from six C atoms to five, thereby transforming the ent-kaurane carbon skeleton to the ent-gibberellane structure) and C-7 again to form GA12. GA12 is a branch point gibberellin in higher plants, further undergoing various oxidations and cyclizations to form the whole spectrum of gibberellins.
